A KEGG organism pathway
Organism: Solanum stenotomum (Eukaryotes > Plants > Eudicots > Nightshade family)
Derived from the reference map by orthology, which does not show that the pathway is active here.

## Reactions
* Cadaverine => 5-Aminopentanal. Cadaverine + H2O + Oxygen <=> 5-Aminopentanal + Ammonia + Hydrogen peroxide (R06740, EC 1.4.3.21). Catalysed by primary-amine oxidase: 125842563, 125851132, 125851992, 125859734, 125867764, 125872200, 125878432.
* Phenyllactate => Phenyllactylglucose. Phenyllactate + UDP-glucose <=> Phenyllactylglucose + UDP (R12916, EC 2.4.1.399). Catalysed by phenyllactate glucosyltransferase: 125842354.
* Phenyllactylglucose + Tropine => Littorine. Tropine + Phenyllactylglucose <=> Littorine + D-Glucose (R08432, EC 2.4.1.400). Catalysed by littorine synthase: 125867908.
* L-Phenylalanine <=> Phenylpyruvate. L-Phenylalanine + 2-Oxoglutarate <=> Phenylpyruvate + L-Glutamate (R00694, EC 2.6.1.1, 2.6.1.5, 2.6.1.9). Catalysed by aspartate aminotransferase, chloroplastic: 125878283; tyrosine aminotransferase: 125862376, 125862455, 125866014, 125866237, 125875915, 125875916, 125875917, 125877185; histidinol-phosphate aminotransferase: 125845541, 125854984; aspartate aminotransferase, cytoplasmic: 125842015, 125876421; aspartate aminotransferase, mitochondrial: 125865411, 125875724; bifunctional aspartate aminotransferase and glutamate/aspartate-prephenate aminotransferase: 125855225.
* Putrescine => N-Methylputrescine. S-Adenosyl-L-methionine + Putrescine <=> S-Adenosyl-L-homocysteine + N-Methylputrescine (R01153, EC 2.1.1.53). Catalysed by putrescine N-methyltransferase: 125842569, 125874589.
* N-Methylputrescine => 1-Methylpyrrolinium. N-Methylputrescine + Oxygen + H+ <=> 1-Methylpyrrolinium + Hydrogen peroxide + Ammonia (R04027, EC 1.4.3.21). Catalysed by primary-amine oxidase: 125842563, 125851132, 125851992, 125859734, 125867764, 125872200, 125878432.
* Nicotine <=> Nornicotine (R06738). Catalysed by nicotine N-demethylase: 125857188, 125870238.
* Hygrine => Tropinone. 4-(1-Methyl-2-pyrrolidinyl)-3-oxobutanoate <=> Tropinone (R06733). Catalysed by ecgonone synthase: 125864932, 125865406.
* Tropinone => Tropine. Tropine + NADP+ <=> Tropinone + NADPH + H+ (R02832, EC 1.1.1.206). Catalysed by tropinone reductase I: 125850477, 125850478, 125850512, 125850514, 125850729, 125855240, 125859467, 125859468, 125864940, 125864943, 125872752, 125874316, 125874317, 125874318, 125874319.
* Tropinone => Pseudotropine. Tropinone + NADPH + H+ <=> Pseudotropine + NADP+ (R06734, EC 1.1.1.236). Catalysed by tropinone reductase II: 125856831.
* Links Nicotinate and N-Methylnicotinate. S-Adenosyl-L-methionine + Nicotinate <=> S-Adenosyl-L-homocysteine + N-Methylnicotinate (R01721, EC 2.1.1.7). Catalysed by nicotinate N-methyltransferase: 125864945, 125864946.
* Malonyl-CoA => 3-Oxoglutarate. 2 Malonyl-CoA + H2O <=> 3-Oxoglutarate + 2 CoA + CO2 (R13516, EC 2.3.1.333). Catalysed by 3-oxoglutarate synthase: 125866641.
* 4-(1-Methyl-2-pyrrolidinyl)-3-oxobutanoate => Ecgonone. 4-(1-Methyl-2-pyrrolidinyl)-3-oxobutanoate + [Reduced NADPH---hemoprotein reductase] + Oxygen <=> Ecgonone + [Oxidized NADPH---hemoprotein reductase] + 2 H2O (R13546, EC 1.14.14.194). Catalysed by ecgonone synthase: 125864932, 125865406.

## Compounds on the reference map, across all species
L-Lysine; L-Phenylalanine; Malonyl-CoA; Putrescine; Phenylpyruvate; Nicotinate; L-Isoleucine; L-Pipecolate; (S)-2,3,4,5-Tetrahydropyridine-2-carboxylate; Tropine; Nicotine; Tropinone; N-Methylnicotinate; Cocaine; Tropate; Atropine; Cadaverine; Piperidine; Scopolamine; L-Hyoscyamine; Pseudotropine; 13-Hydroxylupanine; N-Methylputrescine; 6-Amino-2-oxohexanoate; (6S)-Hydroxyhyoscyamine; Piperine; L-2-Aminoadipate 6-semialdehyde; Delta1-Piperideine-2-carboxylate; 13-(2-Methylcrotonoyl)oxylupanine; Phenyllactate; Senecionine; Retronecine; 1-Methylpyrrolinium; Hygrine; Anabasine; Piperideine; Pelletierine; L-(+)-Anaferine; N-Methylpelletierine; Slaframine; sym-Homospermidine; Cuscohygrine; Nornicotine; Lobeline; Anatabine; Lobelanine; (-)-Sedamine; Swainsonine; Cytisine; Lupanine; Lupinine; (-)-Sparteine; Calystegin A3; Ecgonine; Littorine; Pseudopelletierine; Trachelanthamidine; Ecgonine methyl ester; Pseudoecgonine; Pseudoecgonyl-CoA; Acetyltropine; Acetylpseudotropine; Anatalline; 5-Aminopentanal; Senecionine N-oxide; (R)-Phenyllactyl-CoA; 3,6-Dihydronicotinic acid; 1-Indolizidinone; 3,6-Dihydropyridine; 17-Oxosparteine; Ecgonone methyl ester; 4-(1-Methyl-2-pyrrolidinyl)-3-oxobutanoate; Phenyllactylglucose; Hyoscyamine aldehyde; Ecgonone; Methyl nicotinate; 3-Oxoglutarate

The pathway described above: Tropane, piperidine and pyridine alkaloid biosynthesis - Solanum stenotomum
KEGG pathway sstn00960
Class: Metabolism > Biosynthesis of other secondary metabolites

## Related pathways
* Lysine biosynthesis; Arginine and proline metabolism; Phenylalanine metabolism; Phenylalanine, tyrosine and tryptophan biosynthesis; Nicotinate and nicotinamide metabolism; Biotin metabolism
